Organism: Aureimonas flava. Proteins placed by automatic annotation (unreviewed entries).

Sub-pathway: (S)-tetrahydrodipicolinate from L-aspartate
Step 1 of 4: aspartate kinase (EC 2.7.2.4). Genes: D3218_15690 (A0A3A1WGH1)
  L-aspartate + ATP = 4-phospho-L-aspartate + ADP [RHEA:23776]
Step 2 of 4: aspartate-semialdehyde dehydrogenase (EC 1.2.1.11). Genes: asd (D3218_17100, A0A3A1WHG0)
  L-aspartate 4-semialdehyde + phosphate + NADP(+) = 4-phospho-L-aspartate + NADPH + H(+) [RHEA:24284]
Step 3 of 4: 4-hydroxy-tetrahydrodipicolinate synthase (EC 4.3.3.7). Genes: dapA (D3218_08135, A0A3A1WLU1)
  L-aspartate 4-semialdehyde + pyruvate = (2S,4S)-4-hydroxy-2,3,4,5-tetrahydrodipicolinate + H2O + H(+) [RHEA:34171]
Step 4 of 4: 4-hydroxy-tetrahydrodipicolinate reductase (EC 1.17.1.8). Genes: dapB (D3218_15450, A0A3A1WI06)
  (S)-2,3,4,5-tetrahydrodipicolinate + NAD(+) + H2O = (2S,4S)-4-hydroxy-2,3,4,5-tetrahydrodipicolinate + NADH + H(+) [RHEA:35323]
  (S)-2,3,4,5-tetrahydrodipicolinate + NADP(+) + H2O = (2S,4S)-4-hydroxy-2,3,4,5-tetrahydrodipicolinate + NADPH + H(+) [RHEA:35331]

Sub-pathway: LL-2,6-diaminopimelate from (S)-tetrahydrodipicolinate (succinylase route)
Step 1 of 3: 2,3,4,5-tetrahydropyridine-2,6-dicarboxylate N-succinyltransferase (EC 2.3.1.117). Genes: dapD (D3218_03500, A0A3A1WR36)
  (S)-2,3,4,5-tetrahydrodipicolinate + succinyl-CoA + H2O = (S)-2-succinylamino-6-oxoheptanedioate + CoA [RHEA:17325]
Step 3 of 3: succinyl-diaminopimelate desuccinylase (EC 3.5.1.18). Genes: dapE (D3218_03515, A0A3A1WQ32)
  N-succinyl-(2S,6S)-2,6-diaminopimelate + H2O = (2S,6S)-2,6-diaminopimelate + succinate [RHEA:22608]

Sub-pathway: DL-2,6-diaminopimelate from LL-2,6-diaminopimelate
Step 1 of 1: diaminopimelate epimerase (EC 5.1.1.7). Genes: dapF (D3218_11545, A0A3A1WTD8)
  (2S,6S)-2,6-diaminopimelate = meso-2,6-diaminopimelate [RHEA:15393]

Sub-pathway: L-lysine from DL-2,6-diaminopimelate
Step 1 of 1: diaminopimelate decarboxylase (EC 4.1.1.20). Genes: lysA (D3218_11885, A0A3A1WJE6)
  meso-2,6-diaminopimelate + H(+) = L-lysine + CO2 [RHEA:15101]

Pathway: L-lysine biosynthesis via DAP pathway (amino-acid biosynthesis) in Aureimonas flava.
